biotin biosynthesis from 8-amino-7-oxononanoate I

Organism: Salvia miltiorrhiza Bunge
Source: RedsageCyc enzyme list, placed on PMN pathways by enzyme name (computationally predicted pathway/genome database)

Identifier: PWY0-1507
Synonyms: biotin biosynthesis from 7-keto-8-aminopelargonate
Pathway class: Biotin Biosynthesis
Linked pathways: (8S)-8-amino-7-oxononanoate -> 8-amino-7-oxononanoate biosynthesis I; (8S)-8-amino-7-oxononanoate -> 8-amino-7-oxononanoate biosynthesis I
Evidence in the reference record: experimental

Summary (from the reference record of this pathway):
General information: biotin is a water soluble, heterocyclic cofactor for a small number of enzymes that facilitate the transfer of CO2 during carboxylation, decarboxylation and transcarboxylation reactions involved in fatty acid and carbohydrate metabolism [PMID 11706201, 15012185]. The biotin-requiring enzymes identified so far (including acetyl-CoA carboxylase, CPLX-6021, propionyl-CoA carboxylase, and pyruvate carboxylase) play essential roles in cell metabolism [PMID 8676868]. Biotin may also have functions in metabolism other than its mere catalytic role as an enzyme cofactor. It has been shown that biotin also carries out non-catalytic functions in the expression of methylcrotonyl-CoA carboxylase in Arabidopsis biotin-auxotroph mutants, by modulating and regulating gene expression [PMID 12644697]. Biotin biosynthesis is found in plants, bacteria (see BIOTIN-SYNTHESIS-PWY) and certain fungi. Although animals and most fungi cannot synthesize their own biotin, a daily intake is required for normal growth and development [PMID 11322938]. The biotin biosynthetic pathway has been explored in detail in bacteria (BIOTIN-SYNTHESIS-PWY). The ongoing success in sequencing whole genomes from other organisms has provided evidence that the general steps in bacterial biotin synthesis are conserved in plants [PMID 11322938]. About this pathway: The biotin pathway has been investigated using biotin-auxotroph mutants of bacteria and Arabidopsis thaliana. In Arabidopsis it could be shown that two enzymes correspond to certain mutations bio1 which has been shown to encode the biotin biosynthetic enzyme 7, 8-diaminopelargonic acid aminotransferase [PMID 8676868] and bio2 which encodes for the biotin synthase [PMID 8680961]. Biotin synthase is regarded as a key enzyme of the pathway. Despite of extensive studies the catalytic mechanism of this last step remains enigmatic and all the components involved in the reaction are not known yet. The reaction involves the insertion of a sulfur atom between the C 6 and C 9 of the imidazolidone ring of dethiobiotin and requires S-adenosyl-methionine (AdoMet) and a physiological reduction system to assemble the thiophene ring of biotin [PMID 0009501126]. During the reaction a radical species is generated by the reductive cleavage of AdoMet to introduce sulfur into dethiobiotin [PMID 11322938, 12714594]. The source of the sulfur in plants is not yet established but it has been proposed that biotin synthase itself may act as immediate sulfur donor hence proposing that biotin synthase is a reactant as well as a catalyst [PMID 9920791]. However, the biotin synthase activity could be clearly demonstrated in Arabidopsis utilizing the synthase and accessory proteins from E. coli [PMID 11706201]. It has been shown that mitochondrial components are necessary for the function of the enzyme, acting similar to the flavodoxin reduction system found in E. coli. The mitochondrial components identified were adrenodoxin, adrenodoxin reductase and cystein desulfurase (Nfs1) which proved to be essential for the plant biotin synthase reaction and accommodates the cellular location of the enzyme [PMID 12714594]. While the plant pathway is very similar to the bacterial one, a stable intermediate (9-mercaptodethiobiotin) was identified from cell cultures of lavender which differs from the pathway found in bacterial cells [PMID 8223585]. This compound is involved in the last step in biotin biosynthesis. The reaction, catalyzed by biotin synthase, is very complex and not yet fully understood. Furthermore, biotin synthase is the only enzyme of the pathway which has been investigated in plants on the molecular level [PMID 8680961, 9428635, 11706201, 12714594]. The enzyme catalyzing the first committed step of the biotin biosynthesis, i.e. 8-amino-7-oxononanoate synthase (AtbioF) is localised in the cytosol and not in the mitochondrium as is the last enzyme of the pathway biotin synthase. That strongly indicates that this pathway is compartimentalized which is also in contrast to the bacterial variant [PMID 16299174]. This complex spatial organization of biotin metabolism is comparable to the tetrahydrofolate biosynthesis (tetrahydrofolate biosynthesis II), another vitamin synthesized only by plants and microorganisms.

Steps:
1. S-adenosyl-L-methionine + (8S)-8-amino-7-oxononanoate <=> S-adenosyl-4-methylsulfanyl-2-oxobutanoate + (7R,8S)-diaminononanoate (EC 2.6.1.62; DAPASYN-RXN)
   enzyme: 7,8-diaminopelargonic acid synthase, encoded by SMIL_00008136
2. (7R,8S)-diaminononanoate + CO2 + ATP => dethiobiotin + phosphate + ADP + 3 H+ (EC 6.3.3.3; DETHIOBIOTIN-SYN-RXN)
   enzyme: dethiobiotin synthetase, encoded by SMIL_00008136
3. 2 S-adenosyl-L-methionine + a sulfurated [sulfur carrier] + dethiobiotin + 2 reduced [2Fe-2S] ferredoxin => an unsulfurated [sulfur carrier] + biotin + 2 5'-deoxyadenosine + 2 L-methionine + 2 oxidized [2Fe-2S] ferredoxin (EC 2.8.1.6; 2.8.1.6-RXN)
   enzyme: biotin synthase, encoded by SMIL_00007278, SMIL_00015741, SMIL_00013914, SMIL_00012110, SMIL_00008465, SMIL_00013004

Genes (7): SMIL_00008136, SMIL_00007278, SMIL_00015741, SMIL_00013914, SMIL_00012110, SMIL_00008465, SMIL_00013004
